Starch and sucrose metabolism in unclassified Faecalibacterium (metagenomic species pangenome msp_1846)
Subsystem of Gut microbiome atlas model msp_1846, a genome-scale metabolic model of unclassified Faecalibacterium (metagenomic species pangenome msp_1846). It holds 19 reactions.
The model file names no subsystems; reactions are grouped by the subsystem or pathway that their identifiers have in BiGG, VMH, KEGG or MetaCyc, so a group may be only a fragment of its pathway.

1. alpha,alpha-Trehalose glucohydrolase, EC 3.2.1.28
   H2O + TRHL => 2 D-Glucose  (cytosol)

2. Cellobiose:orthophosphate alpha-D-glucosyltransferase, EC 2.4.1.20
   Phosphate + H+ + CELB <=> D-Glucose + Glucose-1-phosphate  (cytosol)

3. Amylomaltase (maltotriose), EC 2.4.1.25
   Maltose + Amylotriose <=> D-Glucose + Maltotetraose  (cytosol)

4. Amylomaltase (maltotetraose), EC 2.4.1.25
   Maltose + Maltotetraose <=> D-Glucose + Maltopentaose  (cytosol)

5. Amylomaltase (maltopentaose), EC 2.4.1.25
   Maltose + Maltopentaose <=> D-Glucose + Maltohexaose  (cytosol)

6. ATP:alpha-D-glucose-1-phosphate adenyltransferase, EC 2.7.7.27
   ATP + Glucose-1-phosphate <=> PPi + ADPglucose  (cytosol)

7. CTP:D-glucose-1-phosphate cytidylyltransferase, EC 2.7.7.33
   CTP + Glucose-1-phosphate <=> PPi + CDP-glucose  (cytosol)

8. 1,4-alpha-D-Glucan:orthophosphate alpha-D-glucosyltransferase, EC 2.4.1.1
   Phosphate + H+ + Starch <=> Glucose-1-phosphate + Amylose  (cytosol)

9. beta-D-Glucoside glucohydrolase, EC 3.2.1.21
   H2O + CELB => 2 beta-D-Glucose  (cytosol)

10. 1,4-beta-D-Glucan glucohydrolase, EC 3.2.1.74, 3.2.1.21
   H2O + CELB => 2 D-Glucose  (cytosol)

11. beta-D-Glucose 1-phosphate 1,6-phosphomutase, EC 5.4.2.6
   beta-D-Glucose 1-phosphate <=> beta-D-Glucose 6-phosphate  (cytosol)

12. Protein-N(pai)-phosphohistidine:sugar N(pai)-phosphotransferase, EC 2.7.1.69
   H+ + Sucrose + Protein N-pros-phosphohistidine => 6-Phosphosucrose + Protein histidine  (cytosol)

13. Sucrose 6-phosphate fructohydrolase, EC 3.2.1.26
   H2O + 6-Phosphosucrose => D-glucose-6-phosphate + D-Fructose  (cytosol)

14. Cyclomaltodextrin dextrin-hydrolase (decyclizing), EC 3.2.1.54
   H2O + Cyclomaltodextrin => Maltodextrin  (cytosol)

15. D-Glucoside glucohydrolase, EC 3.2.1.21
   H2O + D-Glucoside => D-Glucose + ROH  (cytosol)

16. rxn11965, EC 2.7.1.69
   H+ + TRHL + Protein N-pros-phosphohistidine => Trehalose 6-phosphate + Protein histidine  (cytosol)

17. 1,4-alpha-D-Glucan maltohydrolase, EC 3.2.1.2
   Starch => 4 D-Glucose + Maltose  (cytosol)

18. alpha-D-Glucoside glucohydrolase, EC 3.2.1.20
   H2O + Maltose => 2 D-Glucose  (cytosol)

19. Protein-N(pai)-phosphohistidine:sugar N(pai)-phosphotransferase, EC 2.7.1.69
   H+ + Maltose + Protein N-pros-phosphohistidine => maltose-6-phosphate + Protein histidine  (cytosol)